Cytoskeleton organisation > microfilament network > actin polymerisation > actin capping protein heterodimer
Zoysia japonica ssp. nagirizaki, MapMan bin assignment (PLAZA 5.0)

Identifier: 20.2.2.7
Parent bin: Cytoskeleton organisation > microfilament network > actin polymerisation
Child terms with annotated genes: Cytoskeleton organisation > microfilament network > actin polymerisation > actin capping protein heterodimer > component alpha (1); Cytoskeleton organisation > microfilament network > actin polymerisation > actin capping protein heterodimer > component beta (2)

Cytoskeleton organisation > microfilament network > actin polymerisation > actin capping protein heterodimer > component alpha (1):
- Zjn_sc00044.1.g04480.1.sm.mkhc

Cytoskeleton organisation > microfilament network > actin polymerisation > actin capping protein heterodimer > component beta (2):
Zjn_sc00127.1.g00100.1.sm.mkhc, Zjn_sc00127.1.g00105.1.br
